Isopentenyl diphosphate biosynthesis via DXP pathway in Krasilnikovia cinnamomea

Class: Isoprenoid biosynthesis. Proteins placed by automatic annotation (unreviewed entries).

Sub-pathway: isopentenyl diphosphate from 1-deoxy-D-xylulose 5-phosphate
Step 1 of 6: 1-deoxy-D-xylulose-5-phosphate reductoisomerase (EC 1.1.1.267). Genes: dxr (EV385_1477, A0A4Q7ZH36)
  2-C-methyl-D-erythritol 4-phosphate + NADP(+) = 1-deoxy-D-xylulose 5-phosphate + NADPH + H(+) [RHEA:13717]
Step 2 of 6: 2-C-methyl-D-erythritol 4-phosphate cytidylyltransferase (EC 2.7.7.60). Genes: ispD (EV385_2368, A0A4Q7ZJU7)
  2-C-methyl-D-erythritol 4-phosphate + CTP + H(+) = 4-CDP-2-C-methyl-D-erythritol + diphosphate [RHEA:13429]
Step 3 of 6: 4-(cytidine 5'-diphospho)-2-C-methyl-D-erythritol kinase (EC 2.7.1.148). Genes: ispE (EV385_2093, A0A4Q7ZJA4)
  4-CDP-2-C-methyl-D-erythritol + ATP = 4-CDP-2-C-methyl-D-erythritol 2-phosphate + ADP + H(+) [RHEA:18437]
Step 4 of 6: 2-C-methyl-D-erythritol 2,4-cyclodiphosphate synthase (EC 4.6.1.12). Genes: ispF (EV385_2367, A0A4Q7ZIC3)
  4-CDP-2-C-methyl-D-erythritol 2-phosphate = 2-C-methyl-D-erythritol 2,4-cyclic diphosphate + CMP [RHEA:23864]
Step 5 of 6: (E)-4-hydroxy-3-methylbut-2-enyl-diphosphate synthase (flavodoxin) (EC 1.17.7.3). Genes: ispG (EV385_1475, A0A4Q7ZG05)
  (2E)-4-hydroxy-3-methylbut-2-enyl diphosphate + oxidized [flavodoxin] + H2O + 2 H(+) = 2-C-methyl-D-erythritol 2,4-cyclic diphosphate + reduced [flavodoxin] [RHEA:43604]
Step 6 of 6: 4-hydroxy-3-methylbut-2-enyl diphosphate reductase (EC 1.17.7.4). Genes: ispH (EV385_1989, A0A4Q7ZIW5)
  isopentenyl diphosphate + 2 oxidized [2Fe-2S]-[ferredoxin] + H2O = (2E)-4-hydroxy-3-methylbut-2-enyl diphosphate + 2 reduced [2Fe-2S]-[ferredoxin] + 2 H(+) [RHEA:24488]
  dimethylallyl diphosphate + 2 oxidized [2Fe-2S]-[ferredoxin] + H2O = (2E)-4-hydroxy-3-methylbut-2-enyl diphosphate + 2 reduced [2Fe-2S]-[ferredoxin] + 2 H(+) [RHEA:24825]
